Tetrahydrobiopterin biosynthesis in Basidiobolus meristosporus CBS 931.73

Class: Cofactor biosynthesis. Proteins placed by automatic annotation (unreviewed entries).

Sub-pathway: tetrahydrobiopterin from 7,8-dihydroneopterin triphosphate
Step 1 of 3: 6-pyruvoyltetrahydropterin synthase (EC 4.2.3.12). Genes: K493DRAFT_235419 (A0A1Y1XT20), K493DRAFT_314710 (A0A1Y1YEN4)
  7,8-dihydroneopterin 3'-triphosphate = 6-pyruvoyl-5,6,7,8-tetrahydropterin + triphosphate + H(+) [RHEA:22048]
